Lipoprotein biosynthesis (diacylglyceryl transfer) in Sporomusa malonica

Class: Protein modification. Proteins placed by automatic annotation (unreviewed entries).

Member: phosphatidylglycerol--prolipoprotein diacylglyceryl transferase (EC 2.5.1.145). Genes: lgt (SAMN04488500_10362, A0A1W1Z7H5), lgt (SAMN04488500_11049, A0A1W2CAZ0), lgt (SAMN04488500_12222, A0A1W2E8J7)
  L-cysteinyl-[prolipoprotein] + a 1,2-diacyl-sn-glycero-3-phospho-(1'-sn-glycerol) = an S-1,2-diacyl-sn-glyceryl-L-cysteinyl-[prolipoprotein] + sn-glycerol 1-phosphate + H(+) [RHEA:56712]
